L-serine biosynthesis in Oxalicibacterium flavum

Class: Amino-acid biosynthesis. Proteins placed by automatic annotation (unreviewed entries).

Sub-pathway: L-serine from 3-phospho-D-glycerate
Step 2 of 3: phosphoserine transaminase (EC 2.6.1.52). Genes: serC-1 (GCM10007205_02930, A0A8J2UJK0)
  O-phospho-L-serine + 2-oxoglutarate = 3-phosphooxypyruvate + L-glutamate [RHEA:14329]
  4-(phosphooxy)-L-threonine + 2-oxoglutarate = (R)-3-hydroxy-2-oxo-4-phosphooxybutanoate + L-glutamate [RHEA:16573]
Step 3 of 3: phosphoserine phosphatase (EC 3.1.3.3). Genes: GCM10007205_11310 (A0A8J2UQ45)
  O-phospho-L-serine + H2O = L-serine + phosphate [RHEA:21208]
  O-phospho-D-serine + H2O = D-serine + phosphate [RHEA:24873]
